Organism: Pseudomonas prosekii. Proteins placed by automatic annotation (unreviewed entries).

Sub-pathway: phenylpyruvate from prephenate
Step 1 of 1: prephenate dehydratase (EC 4.2.1.51); chorismate mutase (EC 5.4.99.5). Genes: CS078_23465 (A0A3L8D1K8)
  prephenate + H(+) = 3-phenylpyruvate + CO2 + H2O [RHEA:21648]
  chorismate = prephenate [RHEA:13897]

Pathway: L-phenylalanine biosynthesis (amino-acid biosynthesis) in Pseudomonas prosekii.
